Organism: Faucicola atlantae. Proteins placed by automatic annotation (unreviewed entries).

Sub-pathway: L-cysteine from L-serine
Step 1 of 2: serine O-acetyltransferase (EC 2.3.1.30). Genes: A9306_02775 (A0A1B8QLJ2)
  L-serine + acetyl-CoA = O-acetyl-L-serine + CoA [RHEA:24560]
Step 2 of 2: cysteine synthase (EC 2.5.1.47). Genes: A9306_09375 (A0A1B8QCI4), A9306_00260 (A0A1B8QK68)
  O-acetyl-L-serine + hydrogen sulfide = L-cysteine + acetate [RHEA:14829]

Pathway: L-cysteine biosynthesis (amino-acid biosynthesis) in Faucicola atlantae.
